One subsystem of AGORA2 Murdochiella vaginalis DSM 102237, a genome-scale metabolic model of Murdochiella vaginalis DSM 102237, version 2.01: 11 reactions and 10 genes.
Reactions are grouped by the subsystem they have in other AGORA2 strains.

1. adenylsuccinate lyase, EC 4.3.2.2
   N6-(1,2-Dicarboxyethyl)-AMP <-> AMP + Fumarate  (cytoplasm)
   Genes: BN8034_RS00890 or BN8034_RS00890

2. adenylosuccinate lyase, EC 4.3.2.2
   (S)-2-[5-Amino-1-(5-phospho-D-ribosyl)imidazole-4-carboxamido]succinate <-> 5-Amino-1-(5-Phospho-D-ribosyl)imidazole-4-carboxamide + Fumarate  (cytoplasm)
   Genes: BN8034_RS00890

3. Phosphoribosylaminoimidazolecarboxamide Formyltransferase, EC 2.1.2.3
   10-Formyltetrahydrofolate + 5-Amino-1-(5-Phospho-D-ribosyl)imidazole-4-carboxamide <-> 5-Formamido-1-(5-phospho-D-ribosyl)imidazole-4-carboxamide + 5,6,7,8-Tetrahydrofolate  (cytoplasm)
   Genes: BN8034_RS00895

4. 1-(5-Phosphoribosyl)-5-amino-4-imidazolecarboxamide:pyrophosphate phosphoribosyltransferase
   5-Amino-4-imidazolecarboxyamide + 5-Phospho-alpha-D-ribose 1-diphosphate -> 5-Amino-1-(5-Phospho-D-ribosyl)imidazole-4-carboxamide + H+ + Diphosphate  (cytoplasm)
   Genes: BN8034_RS07455

5. phosphoribosylaminoimidazole carboxylase (mutase rxn), EC 5.4.99.18
   5-amino-1-(5-phospho-D-ribosyl)imidazole-4-carboxylate <-> 5-phosphoribosyl-5-carboxyaminoimidazole  (cytoplasm)
   Genes: BN8034_RS00865

6. Glutamine Phosphoribosyldiphosphate Amidotransferase, EC 2.4.2.14
   L-glutamine + H2O + 5-Phospho-alpha-D-ribose 1-diphosphate -> L-glutamate + Diphosphate + 5-Phospho-beta-D-ribosylamine  (cytoplasm)
   Genes: BN8034_RS00875

7. phosphoribosylglycinamide synthetase, EC 6.3.4.13
   ATP + Glycine + 5-Phospho-beta-D-ribosylamine -> ADP + N1-(5-Phospho-D-ribosyl)glycinamide + H+ + phosphate  (cytoplasm)
   Genes: BN8034_RS00900

8. phosphoribosylglycinamide formyltransferase, irreversible, EC 2.1.2.2
   10-Formyltetrahydrofolate + N1-(5-Phospho-D-ribosyl)glycinamide -> N2-Formyl-N1-(5-phospho-D-ribosyl)glycinamide + H+ + 5,6,7,8-Tetrahydrofolate  (cytoplasm)
   Genes: BN8034_RS07895

9. Phosphoribosylformylglycinamidine Synthase, EC 6.3.5.3
   ATP + N2-Formyl-N1-(5-phospho-D-ribosyl)glycinamide + L-glutamine + H2O -> ADP + 2-(Formamido)-N1-(5-phospho-D-ribosyl)acetamidine + L-glutamate + H+ + phosphate  (cytoplasm)
   Genes: BN8034_RS00905 and BN8034_RS00905

10. phosphoribosylaminoimidazole synthase, EC 6.3.3.1
   ATP + 2-(Formamido)-N1-(5-phospho-D-ribosyl)acetamidine -> ADP + 5-amino-1-(5-phospho-D-ribosyl)imidazole + 2 H+ + phosphate  (cytoplasm)
   Genes: BN8034_RS00880

11. phosphoribosylaminoimidazolesuccinocarboxamide synthase, EC 6.3.2.6
   5-amino-1-(5-phospho-D-ribosyl)imidazole-4-carboxylate + L-aspartate + ATP -> (S)-2-[5-Amino-1-(5-phospho-D-ribosyl)imidazole-4-carboxamido]succinate + ADP + H+ + phosphate  (cytoplasm)
   Genes: BN8034_RS00870

Subsystem: Purine synthesis